Organism: Mus musculus (translated from human by orthology)
Evidence: text mining, prediction, high-throughput screens or automatic expansion of pathway diagrams; not curated as such by hand

Text-mined or predicted regulation:
- Transcription factors without a cited paper, each regulates transcription of [this gene product]: Ctcf, Rad21 [ENCODE-proximal]; Foxa1, Stat1, Tfap2c [PAZAR, DoRothEA confidence D]; Snapc4 [ReMap, DoRothEA confidence D]

Target: Pcdhac1
Identifier: Q91Y10